Organism: Thermomonospora curvata DSM 43183. Proteins placed by automatic annotation (unreviewed entries).

Sub-pathway: AMP from ADP
Step 1 of 1: adenylate kinase (EC 2.7.4.3). Genes: adk (Tcur_4300, D1A357)
  AMP + ATP = 2 ADP [RHEA:12973]

Sub-pathway: AMP from adenine
Step 1 of 1: adenine phosphoribosyltransferase (EC 2.4.2.7). Genes: apt (Tcur_2115, D1AEV6)
  AMP + diphosphate = 5-phospho-alpha-D-ribose 1-diphosphate + adenine [RHEA:16609]

Pathway: AMP biosynthesis via salvage pathway (purine metabolism) in Thermomonospora curvata DSM 43183.
